RNA processing > organelle machinery > pre-mRNA splicing > plastidial RNA splicing > group-II intron splicing > basal splicing factor (RH3)
Helianthus annuus, MapMan bin assignment (PLAZA 5.0)

Identifier: 16.11.4.1.1.5
Parent bin: RNA processing > organelle machinery > pre-mRNA splicing > plastidial RNA splicing > group-II intron splicing

Genes assigned to this bin (3):
- HanXRQChr06g0183071
- HanXRQChr16g0513351
- HanXRQChr10g0293531
